MapMan bin: RNA biosynthesis > siRNA biogenesis
Species: Arabidopsis thaliana
Database: MapMan bin assignment (Mercator4 X4, Ensembl Plants 39)
Identifier: 15.5
Parent bin: RNA biosynthesis
Child terms with annotated genes: RNA biosynthesis > siRNA biogenesis > SHH polymerase-IV-positioning factor (2); RNA biosynthesis > siRNA biogenesis > RDR2 ssRNA polymerase (1); RNA biosynthesis > siRNA biogenesis > RDR6 ssRNA polymerase (1); RNA biosynthesis > siRNA biogenesis > CLSY1/2 RDR2-polymerase accessory protein (2); RNA biosynthesis > siRNA biogenesis > CLSY3/4 regulator protein (2); RNA biosynthesis > siRNA biogenesis > DCL-type endoribonuclease (4); RNA biosynthesis > siRNA biogenesis > HEN1 siRNA methyltransferase (2); RNA biosynthesis > siRNA biogenesis > DRB4-DRB7 > 1 regulator complex (4); RNA biosynthesis > siRNA biogenesis > RTL2 ribonuclease-III like protein (1)

RNA biosynthesis > siRNA biogenesis > SHH polymerase-IV-positioning factor (2):
- SHH1 (SAWADEE HOMEODOMAIN protein)
- SHH2 (DNA-BINDING TRANSCRIPTION FACTOR 2)

RNA biosynthesis > siRNA biogenesis > RDR2 ssRNA polymerase (1):
- RDR2 (RNA-dependent RNA polymerase 2)

RNA biosynthesis > siRNA biogenesis > RDR6 ssRNA polymerase (1):
RDR6

RNA biosynthesis > siRNA biogenesis > CLSY1/2 RDR2-polymerase accessory protein (2):
CHR42, CHR38

RNA biosynthesis > siRNA biogenesis > CLSY3/4 regulator protein (2):
- chr31 (chromatin remodeling 31)
- CHR40 (chromatin remodeling 40)

RNA biosynthesis > siRNA biogenesis > DCL-type endoribonuclease (4):
- DCL1 (dicer-like 1)
- DCL4 (dicer-like 4)
- DCL2 (dicer-like 2)
- DCL3 (dicer-like 3)

RNA biosynthesis > siRNA biogenesis > HEN1 siRNA methyltransferase (2):
HEN1, AT4G20920

RNA biosynthesis > siRNA biogenesis > DRB4-DRB7 > 1 regulator complex (4):
- DRB4 (double-stranded-RNA-binding protein 4)
- DCL4 (dicer-like 4)
- RTL1
- AT4G00420 (Double-stranded RNA-binding domain (DsRBD)-containing protein)

RNA biosynthesis > siRNA biogenesis > RTL2 ribonuclease-III like protein (1):
RTL2
